A KEGG organism pathway
Organism: Aciduliprofundum boonei (Prokaryotes > Archaea > Thermoplasmatota > Aciduliprofundum)
Projected from a reference pathway through KEGG orthologs, so not all of it need apply to this organism.

Reactions:
2-Oxoadipate <=> L-2-Aminoadipate. L-2-Aminoadipate + 2-Oxoglutarate <=> 2-Oxoadipate + L-Glutamate (R01939, EC 2.6.1.39). Catalysed by 2-aminoadipate transaminase: Aboo_1434.
N-Succinyl-LL-2,6-diaminoheptanedioate => LL-2,6-Diaminoheptanedioate. N-Succinyl-LL-2,6-diaminoheptanedioate + H2O <=> Succinate + LL-2,6-Diaminoheptanedioate (R02734, EC 3.5.1.18). Catalysed by succinyl-diaminopimelate desuccinylase: Aboo_1441.

This pathway is Lysine biosynthesis - Aciduliprofundum boonei.
KEGG pathway abi00300
Class: Metabolism > Amino acid metabolism
